One subsystem of EMBL GEMs Weissella bombi R 53094, a genome-scale metabolic model of Weissella bombi R 53094: 8 reactions and 2 genes.
The model file names no subsystems; reactions are grouped by the subsystem or pathway that their identifiers have in BiGG, VMH, KEGG or MetaCyc, so a group may be only a fragment of its pathway.

- 2-Oxobutanoate + H+ + Pyruvate -> (S)-2-Aceto-2-hydroxybutanoate + CO2 in the cytosol. 2-aceto-2-hydroxybutanoate synthase (EC 2.2.1.6), encoded by WP_092462036.1.
- (S)-2-Aceto-2-hydroxybutanoate + H+ + NADPH <-> (R)-2,3-Dihydroxy-3-methylpentanoate + NADP+ in the cytosol. Ketol-acid reductoisomerase (2-Acetolactate) (EC 1.1.1.86), no gene assigned.
- (R)-2,3-Dihydroxy-3-methylpentanoate -> (S)-3-Methyl-2-oxopentanoate + H2O in the cytosol. Dihydroxy-acid dehydratase (2,3-dihydroxy-3-methylpentanoate) (EC 4.2.1.9), no gene assigned.
- 2-Oxoglutarate + L-Isoleucine <-> (S)-3-Methyl-2-oxopentanoate + L-Glutamate in the cytosol. Isoleucine transaminase (EC 2.6.1.42), encoded by WP_092463778.1.
- 2-Oxoglutarate + L-Leucine <-> 4-Methyl-2-oxopentanoate + L-Glutamate in the cytosol. Leucine transaminase (EC 2.6.1.67), encoded by WP_092463778.1.
- H2O + L-Leucine + NAD+ <-> 4-Methyl-2-oxopentanoate + H+ + NADH + Ammonium in the cytosol. L leucine dehydrogenase (EC 1.4.1.9), no gene assigned.
- 2-Oxoglutarate + L-Valine <-> 3-Methyl-2-oxobutanoate + L-Glutamate in the cytosol. Valine transaminase (EC 2.6.1.6), encoded by WP_092463778.1.
- H+ + 2 Pyruvate -> (S)-2-Acetolactate + CO2 in the cytosol. Acetolactate synthase (EC 2.2.1.6), encoded by WP_092462036.1.

Subsystem: Valine, leucine, and isoleucine metabolism